L-asparagine biosynthesis in Clunio marinus

Class: Amino-acid biosynthesis. Proteins placed by automatic annotation (unreviewed entries).

Sub-pathway: L-asparagine from L-aspartate (L-Gln route)
Step 1 of 1: asparagine synthase (glutamine-hydrolyzing) (EC 6.3.5.4). Genes: CLUMA_CG011116 (A0A1J1IBX8)
  L-aspartate + L-glutamine + ATP + H2O = L-asparagine + L-glutamate + AMP + diphosphate + H(+) [RHEA:12228]
